Organism: Micromonospora viridifaciens. Proteins placed by automatic annotation (unreviewed entries).

Sub-pathway: IMP from hypoxanthine
Step 1 of 1: hypoxanthine phosphoribosyltransferase (EC 2.4.2.8). Genes: GA0074695_0682 (A0A1C4UNR1)
  GMP + diphosphate = guanine + 5-phospho-alpha-D-ribose 1-diphosphate [RHEA:25424]
  IMP + diphosphate = hypoxanthine + 5-phospho-alpha-D-ribose 1-diphosphate [RHEA:17973]

Pathway: IMP biosynthesis via salvage pathway (purine metabolism) in Micromonospora viridifaciens.
